DTTP biosynthesis in Hymenobacter perfusus

Class: Pyrimidine metabolism. Proteins placed by automatic annotation (unreviewed entries).

Member: thymidylate synthase (EC 2.1.1.45). Genes: thyA (EI293_09750, A0A428KEM9)
  dUMP + (6R)-5,10-methylene-5,6,7,8-tetrahydrofolate = 7,8-dihydrofolate + dTMP [RHEA:12104]
